Pathway: Phosphotransferase system (PTS) - Nocardioides rotundus
KEGG pathway nro02060
Organism: Nocardioides rotundus (Prokaryotes > Bacteria > Actinomycetota > Nocardioides)
The steps and any description are KEGG's general ones. This genome's genes are matched to them by orthology.
Only part of this genome's gene assignments is listed here.
Class: Environmental Information Processing > Membrane transport

[Interactions and regulation (reference wiring, genes placed by orthology)]
ptsP activates K8W59_13250 [ptsH] by phosphorylation.
K8W59_13250 [ptsH] activates K8W59_01295 [crr], K8W59_01315 [nagE] and K8W59_13220 [mtlA] by phosphorylation.
K8W59_01295 [crr] is linked to D-Glucose 6-phosphate (relation type not given).
K8W59_01315 [nagE] is linked to N-Acetyl-D-glucosamine 6-phosphate (relation type not given).
K8W59_01295 [crr] is linked to Maltose 6'-phosphate/D-Glucose 6-phosphate (relation type not given).
K8W59_01295 [crr] is linked to Arbutin 6-phosphate/Salicin 6-phosphate/6-Phospho-beta-D-glucosyl-(1,4)-D-glucose (relation type not given).
K8W59_01295 [crr] is linked to N-Acetylmuramic acid 6-phosphate (relation type not given).
K8W59_01295 [crr] is linked to alpha,alpha'-Trehalose 6-phosphate (relation type not given).
K8W59_13220 [mtlA] is linked to D-Mannitol 1-phosphate (relation type not given).
K8W59_13250 [ptsH] activates K8W59_13245 [fruA] by phosphorylation.
D-Glucose is linked to K8W59_01295 [crr] (relation type not given).
K8W59_13240 [fruK] is linked to beta-D-Fructose 1,6-bisphosphate (relation type not given).
N-Acetyl-D-glucosamine is linked to K8W59_01315 [nagE] (relation type not given).
Maltose/D-Glucose is linked to K8W59_01295 [crr] (relation type not given).
Arbutin/Salicin/Cellobiose is linked to K8W59_01295 [crr] (relation type not given).
alpha,alpha-Trehalose is linked to K8W59_01295 [crr] (relation type not given).
N-Acetylmuramate is linked to K8W59_01295 [crr] (relation type not given).
Mannitol is linked to K8W59_13220 [mtlA] (relation type not given).

[Genes]
K8W59_13240: 1-phosphofructokinase family hexose kinase [K00882; EC 2.7.1.56]
K8W59_13245: fructose-specific PTS transporter subunit EIIC [K02770; EC 2.7.1.202]
K8W59_01295: PTS glucose transporter subunit IIA [K02777; EC 2.7.1.-]
K8W59_13250: HPr family phosphocarrier protein [K02784]
K8W59_13220: PTS mannitol transporter subunit IICBA [K02800; EC 2.7.1.197]
K8W59_01315: PTS transporter subunit EIIC [K02804; EC 2.7.1.193]
ptsP (K8W59_13230): phosphoenolpyruvate--protein phosphotransferase [K08483; EC 2.7.3.9]
